MDP0000125317 targets (part 2 of 10)
Malus domestica, PlantRegMap

Method: promoter scan with the factor's binding motif, no further support

Genes with the motif in their promoter, continued:
MDP0000304704, MDP0000155032, MDP0000452919, MDP0000285475, MDP0000282733, MDP0000157088, MDP0000248540, MDP0000231656, MDP0000268061, MDP0000137277, MDP0000251632, MDP0000150931, MDP0000949486, MDP0000572864, MDP0000366130, MDP0000193309, MDP0000547690, MDP0000352887, MDP0000124517, MDP0000129830, MDP0000321461, MDP0000197907, MDP0000479113, MDP0000306559, MDP0000198447,
MDP0000163957, MDP0000479177, MDP0000128438, MDP0000290088, MDP0000331219, MDP0000601705, MDP0000359501, MDP0000619821, MDP0000252062, MDP0000231545, MDP0000199150, MDP0000225683, MDP0000239152, MDP0000135718, MDP0000646811, MDP0000252927, MDP0000267688, MDP0000836166, MDP0000286130, MDP0000343602, MDP0000699439, MDP0000230308, MDP0000680860, MDP0000259323, MDP0000358076,
MDP0000623905, MDP0000144790, MDP0000545463, MDP0000714688, MDP0000319132, MDP0000297587, MDP0000854178, MDP0000254741, MDP0000168781, MDP0000602346, MDP0000940026, MDP0000213240, MDP0000332506, MDP0000512591, MDP0000490616, MDP0000229238, MDP0000859265, MDP0000231680, MDP0000234031, MDP0000225595, MDP0000321714, MDP0000347851, MDP0000186009, MDP0000166124, MDP0000141199,
MDP0000602947, MDP0000297720, MDP0000655892, MDP0000320286, MDP0000266652, MDP0000231217, MDP0000901379, MDP0000912491, MDP0000475488, MDP0000318500, MDP0000318352, MDP0000198686, MDP0000753637, MDP0000162674, MDP0000281079, MDP0000492954, MDP0000192382, MDP0000801844, MDP0000204582, MDP0000253499, MDP0000892057, MDP0000492069, MDP0000361828, MDP0000133116, MDP0000363108,
MDP0000737130, MDP0000368167, MDP0000235613, MDP0000203352, MDP0000534739, MDP0000234409, MDP0000123646, MDP0000904673, MDP0000226817, MDP0000279640, MDP0000231712, MDP0000154753, MDP0000241227, MDP0000128008, MDP0000296799, MDP0000338651, MDP0000209632, MDP0000269423, MDP0000294096, MDP0000155133, MDP0000459917, MDP0000194473, MDP0000182265, MDP0000137763, MDP0000293066,
MDP0000884600, MDP0000170251, MDP0000202465, MDP0000217430, MDP0000419618, MDP0000192603, MDP0000339480, MDP0000163588, MDP0000354160, MDP0000291216, MDP0000317575, MDP0000273345, MDP0000250248, MDP0000144188, MDP0000299188, MDP0000219877, MDP0000189647, MDP0000136589, MDP0000185995, MDP0000209190, MDP0000712907, MDP0000258518, MDP0000298042, MDP0000241942, MDP0000173034,
MDP0000263269, MDP0000293604, MDP0000245969, MDP0000261090, MDP0000899455, MDP0000674530, MDP0000230975, MDP0000166796, MDP0000163457, MDP0000621904, MDP0000312088, MDP0000179618, MDP0000128297, MDP0000693678, MDP0000302754, MDP0000147988, MDP0000318270, MDP0000295257, MDP0000322479, MDP0000261503, MDP0000295035, MDP0000546502, MDP0000307651, MDP0000603021, MDP0000137177,
MDP0000229760, MDP0000296516, MDP0000177465, MDP0000619259, MDP0000909037, MDP0000390130, MDP0000361944, MDP0000339319, MDP0000300916, MDP0000270104, MDP0000125842, MDP0000182392, MDP0000385622, MDP0000289860, MDP0000290727, MDP0000319433, MDP0000306081, MDP0000258531, MDP0000459009, MDP0000717044, MDP0000119565, MDP0000119093, MDP0000140336, MDP0000320321, MDP0000176049,
MDP0000912917, MDP0000152179, MDP0000322318, MDP0000306535, MDP0000680670, MDP0000145843, MDP0000200709, MDP0000841470, MDP0000755275, MDP0000668834, MDP0000203666, MDP0000178329, MDP0000514570, MDP0000194960, MDP0000335307, MDP0000561265, MDP0000265418, MDP0000383616, MDP0000855925, MDP0000272034, MDP0000294097, MDP0000130327, MDP0000147286, MDP0000321913, MDP0000498419,
MDP0000261377, MDP0000234247, MDP0000643220, MDP0000203822, MDP0000183867, MDP0000763960, MDP0000728984, MDP0000199958, MDP0000213233, MDP0000917037, MDP0000204959, MDP0000298286, MDP0000132726, MDP0000627178, MDP0000639265, MDP0000543195, MDP0000184159, MDP0000130816, MDP0000181565, MDP0000312017, MDP0000288711, MDP0000165523, MDP0000139529, MDP0000189746, MDP0000587292,
MDP0000169407, MDP0000135120, MDP0000125644, MDP0000283933, MDP0000253632, MDP0000142541, MDP0000886460, MDP0000557646, MDP0000199381, MDP0000504183, MDP0000319355, MDP0000233349, MDP0000933046, MDP0000126748, MDP0000321558, MDP0000159270, MDP0000523628, MDP0000120371, MDP0000157627, MDP0000301871, MDP0000145603, MDP0000668130, MDP0000168442, MDP0000123274, MDP0000163332,
MDP0000158558, MDP0000918060, MDP0000009497, MDP0000248299, MDP0000211019, MDP0000155018, MDP0000758778, MDP0000276413, MDP0000218078, MDP0000140386, MDP0000354065, MDP0000919264, MDP0000144016, MDP0000308672, MDP0000289861, MDP0000333165, MDP0000333174, MDP0000193012, MDP0000865313, MDP0000173427, MDP0000516451, MDP0000321984, MDP0000123680, MDP0000266176, MDP0000164498,
MDP0000772107, MDP0000310826, MDP0000597083, MDP0000943790, MDP0000320080, MDP0000831644, MDP0000305714, MDP0000307439, MDP0000791092, MDP0000875522, MDP0000305592, MDP0000299804, MDP0000217885, MDP0000156569, MDP0000213117, MDP0000872139, MDP0000193534, MDP0000162103, MDP0000599805, MDP0000168964, MDP0000453068, MDP0000412192, MDP0000919941, MDP0000448457, MDP0000291236,
MDP0000203090, MDP0000184111, MDP0000356392, MDP0000641001, MDP0000882199, MDP0000273435, MDP0000231796, MDP0000899209, MDP0000835140, MDP0000716321, MDP0000234957, MDP0000158451, MDP0000276358, MDP0000249354, MDP0000254266, MDP0000381631, MDP0000192000, MDP0000126942, MDP0000407755, MDP0000130467, MDP0000877580, MDP0000309451, MDP0000404246, MDP0000164790, MDP0000243419,
MDP0000943426, MDP0000927314, MDP0000619436, MDP0000829290, MDP0000244990, MDP0000215942, MDP0000183178, MDP0000184787, MDP0000223840, MDP0000213908, MDP0000919269, MDP0000133262, MDP0000273024, MDP0000755364, MDP0000446928, MDP0000668705, MDP0000220433, MDP0000347663, MDP0000203226, MDP0000604721, MDP0000029783, MDP0000208639, MDP0000506697, MDP0000222555, MDP0000142776,
MDP0000161046, MDP0000123060, MDP0000367745, MDP0000246701, MDP0000654312, MDP0000729321, MDP0000223771, MDP0000202749, MDP0000205080, MDP0000122884, MDP0000181960, MDP0000274123, MDP0000189681, MDP0000124148, MDP0000176819, MDP0000202550, MDP0000573665, MDP0000166139, MDP0000232281, MDP0000230005, MDP0000198227, MDP0000288401, MDP0000189655, MDP0000309030, MDP0000299245,
MDP0000268026, MDP0000152340, MDP0000245918, MDP0000839311, MDP0000317857, MDP0000199558, MDP0000665406, MDP0000213265, MDP0000811641, MDP0000161984, MDP0000333422, MDP0000212372, MDP0000238300, MDP0000207668, MDP0000307685, MDP0000200737, MDP0000186903, MDP0000262020, MDP0000288155, MDP0000211222, MDP0000315122, MDP0000263756, MDP0000287227, MDP0000137573, MDP0000129665,
MDP0000307150, MDP0000139228, MDP0000308907, MDP0000258329, MDP0000306358, MDP0000234163, MDP0000124771, MDP0000260195, MDP0000297011, MDP0000320601, MDP0000236732, MDP0000859828, MDP0000711212, MDP0000281883, MDP0000198466, MDP0000878733, MDP0000233582, MDP0000302895, MDP0000126680, MDP0000770211, MDP0000215642, MDP0000251934, MDP0000362033, MDP0000219155, MDP0000309651,
MDP0000206886, MDP0000289630, MDP0000276370, MDP0000545213, MDP0000533790, MDP0000228681, MDP0000765922, MDP0000170826, MDP0000314002, MDP0000361598, MDP0000264714, MDP0000235280, MDP0000178524, MDP0000308221, MDP0000181768, MDP0000184034, MDP0000253997, MDP0000195579, MDP0000816502, MDP0000279048, MDP0000846313, MDP0000260928, MDP0000291818, MDP0000355003, MDP0000248470,
MDP0000197812, MDP0000242546, MDP0000250856, MDP0000143415, MDP0000337873, MDP0000302630, MDP0000246792, MDP0000820525, MDP0000469627, MDP0000588246, MDP0000119853, MDP0000753382, MDP0000208418, MDP0000268300, MDP0000622728, MDP0000168683, MDP0000198057, MDP0000189175, MDP0000674377, MDP0000307049, MDP0000616079, MDP0000216937, MDP0000201509, MDP0000275765, MDP0000195929,
MDP0000141129, MDP0000294673, MDP0000170687, MDP0000180195, MDP0000250312, MDP0000459266, MDP0000243367, MDP0000294904, MDP0000320778, MDP0000162960, MDP0000180509, MDP0000318241, MDP0000146771, MDP0000199536, MDP0000610447, MDP0000221602, MDP0000349570, MDP0000260701, MDP0000192492, MDP0000130026, MDP0000065186, MDP0000279178, MDP0000226913, MDP0000160039, MDP0000262221,
MDP0000150483, MDP0000284505, MDP0000320796, MDP0000283767, MDP0000152563, MDP0000135665, MDP0000212045, MDP0000295496, MDP0000141450, MDP0000162603, MDP0000747287, MDP0000149942, MDP0000652891, MDP0000857071, MDP0000851495, MDP0000478441, MDP0000525707, MDP0000210879, MDP0000260294, MDP0000406918, MDP0000202650, MDP0000319453, MDP0000724725, MDP0000232618, MDP0000730072,
MDP0000168923, MDP0000244589, MDP0000268155, MDP0000163597, MDP0000472684, MDP0000175425, MDP0000869347, MDP0000246133, MDP0000559482, MDP0000522643, MDP0000562093, MDP0000799636, MDP0000417632, MDP0000277149, MDP0000130989, MDP0000280882, MDP0000248904, MDP0000203391, MDP0000145426, MDP0000205391, MDP0000182877, MDP0000274409, MDP0000036388, MDP0000270108, MDP0000274319,
MDP0000346031, MDP0000288981, MDP0000681002, MDP0000201872, MDP0000370090, MDP0000310656, MDP0000302386, MDP0000841379, MDP0000435467, MDP0000225326, MDP0000208171, MDP0000332125, MDP0000314980, MDP0000192671, MDP0000191614, MDP0000516844, MDP0000154944, MDP0000159532, MDP0000230641, MDP0000338065, MDP0000355421, MDP0000906893, MDP0000918737, MDP0000364097, MDP0000241829,
MDP0000298008, MDP0000704235, MDP0000198010, MDP0000274983, MDP0000158938, MDP0000157594, MDP0000624688, MDP0000309533, MDP0000208962, MDP0000581063, MDP0000186233, MDP0000292999, MDP0000293051, MDP0000173149, MDP0000205433, MDP0000310376, MDP0000104111, MDP0000243738, MDP0000463584, MDP0000745473, MDP0000838058, MDP0000151128, MDP0000176589, MDP0000251604, MDP0000150141,
MDP0000350498, MDP0000134833, MDP0000252948, MDP0000411091, MDP0000934866, MDP0000202644, MDP0000208347, MDP0000390631, MDP0000303768, MDP0000874982, MDP0000125658, MDP0000783212, MDP0000310976, MDP0000208496, MDP0000232670, MDP0000347761, MDP0000148414, MDP0000265516, MDP0000228471, MDP0000221742, MDP0000221871, MDP0000245056, MDP0000753736, MDP0000811595, MDP0000403071,
MDP0000153127, MDP0000511847, MDP0000312142, MDP0000437590, MDP0000136248, MDP0000200820, MDP0000159587, MDP0000163335, MDP0000169984, MDP0000133008, MDP0000240040, MDP0000949327, MDP0000245888, MDP0000421759, MDP0000939266, MDP0000126405, MDP0000234838, MDP0000137256, MDP0000731123, MDP0000346864, MDP0000154956, MDP0000485327, MDP0000276703, MDP0000229908, MDP0000544858,
MDP0000161056, MDP0000818047, MDP0000325473, MDP0000340069, MDP0000135510, MDP0000525933, MDP0000917573, MDP0000140330, MDP0000212887, MDP0000783833, MDP0000208675, MDP0000190484, MDP0000290295, MDP0000792375, MDP0000244087, MDP0000284866, MDP0000173942, MDP0000229587, MDP0000167747, MDP0000321388, MDP0000304097, MDP0000237200, MDP0000547836, MDP0000286077, MDP0000133920,
MDP0000119204, MDP0000217128, MDP0000128730, MDP0000314916, MDP0000139736, MDP0000820365, MDP0000225680, MDP0000263472, MDP0000222855, MDP0000405151, MDP0000185338, MDP0000252316, MDP0000917723, MDP0000727431, MDP0000285780, MDP0000609551, MDP0000356583, MDP0000249788, MDP0000235548, MDP0000327889, MDP0000419194, MDP0000167951, MDP0000276701, MDP0000252378, MDP0000239688,
MDP0000231830, MDP0000321178, MDP0000258999, MDP0000237659, MDP0000782890, MDP0000708529, MDP0000159721, MDP0000146944, MDP0000233609, MDP0000121259, MDP0000349483, MDP0000235605, MDP0000126441, MDP0000074103, MDP0000354159, MDP0000122487, MDP0000228257, MDP0000179847, MDP0000847546, MDP0000211636, MDP0000283534, MDP0000181347, MDP0000284537, MDP0000212091, MDP0000276962,
MDP0000282836, MDP0000129310, MDP0000262882, MDP0000359194, MDP0000163412, MDP0000267655, MDP0000566354, MDP0000527695, MDP0000853497, MDP0000300924, MDP0000130529, MDP0000843691, MDP0000220177, MDP0000280674, MDP0000176796, MDP0000796508, MDP0000281346, MDP0000134747, MDP0000301166, MDP0000313704, MDP0000293524, MDP0000171346, MDP0000273432, MDP0000320805, MDP0000127780,
MDP0000208525, MDP0000666570, MDP0000215152, MDP0000284706, MDP0000171232, MDP0000120034, MDP0000215811, MDP0000128910, MDP0000212667, MDP0000230215, MDP0000146786, MDP0000338411, MDP0000312492, MDP0000348311, MDP0000491277, MDP0000310249, MDP0000805485, MDP0000292750, MDP0000128878, MDP0000184219, MDP0000907752, MDP0000282740, MDP0000277791, MDP0000162679, MDP0000247850,
MDP0000134944, MDP0000165690, MDP0000293487, MDP0000293923, MDP0000317163, MDP0000733703, MDP0000296953, MDP0000906161, MDP0000755512, MDP0000208046, MDP0000120325, MDP0000166991, MDP0000242048, MDP0000929798, MDP0000881951, MDP0000429216, MDP0000671636, MDP0000220590, MDP0000261526, MDP0000171423, MDP0000164473, MDP0000716032, MDP0000609227, MDP0000222202, MDP0000300497,
MDP0000166644, MDP0000951795, MDP0000245376, MDP0000555486, MDP0000219819, MDP0000194134, MDP0000632498, MDP0000303229, MDP0000256917, MDP0000642684, MDP0000246563, MDP0000200671, MDP0000201530, MDP0000242615, MDP0000629486, MDP0000250547, MDP0000132866, MDP0000196299, MDP0000202270, MDP0000257056, MDP0000157419, MDP0000138436, MDP0000150729, MDP0000329239, MDP0000856326,
MDP0000232028, MDP0000201956, MDP0000159704, MDP0000919666, MDP0000223990, MDP0000214366, MDP0000939679, MDP0000161037, MDP0000747303, MDP0000198818, MDP0000131695, MDP0000398708, MDP0000259111, MDP0000884442, MDP0000124716, MDP0000132688, MDP0000172768, MDP0000692598, MDP0000172225, MDP0000933461, MDP0000832599, MDP0000554360, MDP0000379106, MDP0000128263, MDP0000917513,
MDP0000322057, MDP0000303522, MDP0000369242, MDP0000480293, MDP0000220092, MDP0000244520, MDP0000243005, MDP0000199795, MDP0000747420, MDP0000950376, MDP0000229484, MDP0000307644, MDP0000399667, MDP0000126331, MDP0000337971, MDP0000754267, MDP0000173007, MDP0000215073, MDP0000137958, MDP0000165587, MDP0000197022, MDP0000265024, MDP0000206124, MDP0000309441, MDP0000237510,
MDP0000297808, MDP0000432466, MDP0000293049, MDP0000358521, MDP0000309946, MDP0000207079, MDP0000242707, MDP0000316414, MDP0000307147, MDP0000295220, MDP0000866236, MDP0000478699, MDP0000638242, MDP0000134485, MDP0000188045, MDP0000356224, MDP0000248554, MDP0000198856, MDP0000252497, MDP0000191948, MDP0000062378, MDP0000270322, MDP0000373134, MDP0000578467, MDP0000281609,
MDP0000151330, MDP0000156480, MDP0000424254, MDP0000867863, MDP0000291335, MDP0000190504, MDP0000205176, MDP0000203894, MDP0000125152, MDP0000139956, MDP0000297069, MDP0000909087, MDP0000265911, MDP0000549989, MDP0000188286, MDP0000306123, MDP0000252585, MDP0000203112, MDP0000226339, MDP0000280706, MDP0000170922, MDP0000120377, MDP0000207889, MDP0000262848, MDP0000824403,
MDP0000367530, MDP0000509268, MDP0000304996, MDP0000228522, MDP0000120650, MDP0000243087, MDP0000305329, MDP0000681336, MDP0000163893, MDP0000169338, MDP0000448747, MDP0000733399, MDP0000842151, MDP0000305007, MDP0000165455, MDP0000245598, MDP0000279655, MDP0000269150, MDP0000217438, MDP0000150587, MDP0000266490, MDP0000139465, MDP0000318625, MDP0000307308, MDP0000283274,
MDP0000308456, MDP0000198624, MDP0000140066, MDP0000790788, MDP0000165031, MDP0000222000, MDP0000224754, MDP0000291955, MDP0000282761, MDP0000313705, MDP0000191231, MDP0000220601, MDP0000300363, MDP0000169226, MDP0000121058, MDP0000317831, MDP0000158718, MDP0000192432, MDP0000345238, MDP0000298133, MDP0000662304, MDP0000185156, MDP0000146027, MDP0000214675, MDP0000164305,
MDP0000859648, MDP0000211685, MDP0000936776, MDP0000040238, MDP0000197497, MDP0000353849, MDP0000231935, MDP0000242230, MDP0000270938, MDP0000169057, MDP0000306035, MDP0000198096, MDP0000310922, MDP0000308997, MDP0000174676, MDP0000220636, MDP0000234195, MDP0000025650, MDP0000200406, MDP0000321001, MDP0000160094, MDP0000229070, MDP0000176176, MDP0000318208, MDP0000253531,
MDP0000573922, MDP0000907447, MDP0000206441, MDP0000584747, MDP0000396530, MDP0000314321, MDP0000358089, MDP0000179699, MDP0000129874, MDP0000119551, MDP0000296744, MDP0000697109, MDP0000821909, MDP0000850643, MDP0000316685, MDP0000182890, MDP0000749719, MDP0000204875, MDP0000401899, MDP0000912495, MDP0000191741, MDP0000246808, MDP0000417599, MDP0000173823, MDP0000149317,
MDP0000190347, MDP0000287357, MDP0000596615, MDP0000444838, MDP0000906645, MDP0000283710, MDP0000135807, MDP0000550529, MDP0000129203, MDP0000164522, MDP0000122973, MDP0000213224, MDP0000410663, MDP0000185039, MDP0000473694, MDP0000249016, MDP0000207499, MDP0000209705, MDP0000146850, MDP0000198805, MDP0000129532, MDP0000306020, MDP0000252345, MDP0000272852, MDP0000225024,
MDP0000154741, MDP0000132819, MDP0000158124, MDP0000931034, MDP0000295392, MDP0000258542, MDP0000149950, MDP0000263417, MDP0000172710, MDP0000134573, MDP0000312861, MDP0000276202, MDP0000310168, MDP0000261447, MDP0000197677, MDP0000235575, MDP0000384344, MDP0000141986, MDP0000462673, MDP0000316586, MDP0000167870, MDP0000185841, MDP0000317897, MDP0000366241, MDP0000255061,
MDP0000497691, MDP0000255900, MDP0000321493, MDP0000271935, MDP0000294382, MDP0000171418, MDP0000291544, MDP0000671122, MDP0000157380, MDP0000264763, MDP0000282912, MDP0000528243, MDP0000156346, MDP0000877557, MDP0000195279, MDP0000231245, MDP0000911282, MDP0000189486, MDP0000171453, MDP0000244530, MDP0000241070, MDP0000601974, MDP0000502300, MDP0000219860, MDP0000132802,
MDP0000230300, MDP0000632039, MDP0000155715, MDP0000501387, MDP0000201106, MDP0000574942, MDP0000585464, MDP0000328070, MDP0000410792, MDP0000723275, MDP0000311132, MDP0000271126, MDP0000118810, MDP0000298575, MDP0000778113, MDP0000286930, MDP0000844500, MDP0000410722, MDP0000224242, MDP0000237733, MDP0000168430, MDP0000154804, MDP0000754101, MDP0000336126, MDP0000175995,
MDP0000232713, MDP0000225313, MDP0000279220, MDP0000218344, MDP0000260735, MDP0000420163, MDP0000343354, MDP0000300808, MDP0000359732, MDP0000273185, MDP0000252559, MDP0000245999, MDP0000327154, MDP0000241597, MDP0000340048, MDP0000179051, MDP0000159007, MDP0000136718, MDP0000179519, MDP0000269268, MDP0000288047, MDP0000247441, MDP0000276750, MDP0000798771, MDP0000263026,
MDP0000164641, MDP0000593790, MDP0000886675, MDP0000519742, MDP0000122624, MDP0000304608, MDP0000525093, MDP0000372490, MDP0000146992, MDP0000522838, MDP0000309774, MDP0000233346, MDP0000212077, MDP0000383112, MDP0000696172, MDP0000257563, MDP0000262955, MDP0000062148, MDP0000463379, MDP0000681768, MDP0000153692, MDP0000322244, MDP0000285880, MDP0000252533, MDP0000349364,
MDP0000288817, MDP0000535412, MDP0000647267, MDP0000231646, MDP0000803797, MDP0000233318, MDP0000315050, MDP0000190637, MDP0000297892, MDP0000359879, MDP0000305216, MDP0000310875, MDP0000265756, MDP0000219975, MDP0000133105, MDP0000215224, MDP0000273325, MDP0000308745, MDP0000588196, MDP0000251795, MDP0000174788, MDP0000506248, MDP0000328793, MDP0000561662, MDP0000269687,
MDP0000271420, MDP0000749708, MDP0000497073, MDP0000121497, MDP0000684928, MDP0000828292, MDP0000299830, MDP0000267318, MDP0000269491, MDP0000174356, MDP0000571945, MDP0000879596, MDP0000195090, MDP0000203465, MDP0000802237, MDP0000265685, MDP0000911607, MDP0000633267, MDP0000454405, MDP0000201472, MDP0000242105, MDP0000175244, MDP0000406864, MDP0000166730, MDP0000179930,
MDP0000282203, MDP0000304141, MDP0000188798, MDP0000273495, MDP0000260670, MDP0000197433, MDP0000234955, MDP0000675460, MDP0000701148, MDP0000682182, MDP0000936735, MDP0000181844, MDP0000274300, MDP0000123085, MDP0000680723, MDP0000155311, MDP0000228892, MDP0000199764, MDP0000218097, MDP0000152722, MDP0000134469, MDP0000258495, MDP0000285484, MDP0000628052, MDP0000312564,
MDP0000138086, MDP0000243529, MDP0000320243, MDP0000201701, MDP0000289416, MDP0000203763, MDP0000855903, MDP0000211556, MDP0000213199, MDP0000278078, MDP0000207725, MDP0000123354, MDP0000243861, MDP0000268617, MDP0000270428, MDP0000250079, MDP0000333071, MDP0000314418, MDP0000688376, MDP0000216131, MDP0000632726, MDP0000200329, MDP0000304689, MDP0000245600, MDP0000281934,
MDP0000199068, MDP0000561399, MDP0000163273, MDP0000201578, MDP0000226125, MDP0000130389, MDP0000725994, MDP0000129460, MDP0000255743, MDP0000679678, MDP0000732713, MDP0000285668, MDP0000244902, MDP0000267641, MDP0000341666, MDP0000375787, MDP0000178079, MDP0000290747, MDP0000151947, MDP0000152490, MDP0000177422, MDP0000239850, MDP0000134163, MDP0000534175, MDP0000784187,
MDP0000826739, MDP0000313956, MDP0000341558, MDP0000197484, MDP0000232628, MDP0000285955, MDP0000265980, MDP0000201747, MDP0000302770, MDP0000249255, MDP0000826899, MDP0000254311, MDP0000232591, MDP0000255415, MDP0000610303, MDP0000709340, MDP0000362318, MDP0000359057, MDP0000204616, MDP0000343311, MDP0000707468, MDP0000410714, MDP0000826547, MDP0000278543, MDP0000267122,
MDP0000352686, MDP0000262784, MDP0000301599, MDP0000188369, MDP0000155060, MDP0000442350, MDP0000303529, MDP0000138115, MDP0000280036, MDP0000147470, MDP0000294225, MDP0000251606, MDP0000189375, MDP0000503324, MDP0000171142, MDP0000285240, MDP0000138268, MDP0000296553, MDP0000174161, MDP0000233004, MDP0000411919, MDP0000265810, MDP0000412263, MDP0000356801, MDP0000575355,
MDP0000213184, MDP0000147302, MDP0000254861, MDP0000137297, MDP0000853072, MDP0000257349, MDP0000823781, MDP0000195348, MDP0000937158, MDP0000242817, MDP0000270038, MDP0000239503, MDP0000299522, MDP0000197096, MDP0000230688, MDP0000171087, MDP0000124920, MDP0000168547, MDP0000574222, MDP0000223338, MDP0000324919, MDP0000607414, MDP0000414277, MDP0000660702, MDP0000872983,
MDP0000291489, MDP0000401076, MDP0000729514, MDP0000230482, MDP0000272102, MDP0000212954, MDP0000155284, MDP0000204345, MDP0000162692, MDP0000268475, MDP0000278288, MDP0000151477, MDP0000161765, MDP0000378203, MDP0000328020, MDP0000125601, MDP0000151623, MDP0000167639, MDP0000355795, MDP0000184049, MDP0000322036, MDP0000433094, MDP0000263585, MDP0000157081, MDP0000296061,
MDP0000187279, MDP0000189281, MDP0000287973, MDP0000794831, MDP0000374719, MDP0000180239, MDP0000934542, MDP0000225088, MDP0000150279, MDP0000162456, MDP0000680569, MDP0000269105, MDP0000307187, MDP0000149633, MDP0000684450, MDP0000244739, MDP0000291494, MDP0000169025, MDP0000682570, MDP0000156068, MDP0000316801, MDP0000161450, MDP0000252488, MDP0000140483, MDP0000908448,
MDP0000138972, MDP0000182552, MDP0000420245, MDP0000761320, MDP0000127093, MDP0000943640, MDP0000897676, MDP0000292621, MDP0000139577, MDP0000248942, MDP0000442191, MDP0000514115, MDP0000193934, MDP0000426862, MDP0000285078, MDP0000196059, MDP0000150421, MDP0000253200, MDP0000908647, MDP0000179074, MDP0000670559, MDP0000613143, MDP0000289280, MDP0000313434, MDP0000049514,
MDP0000122847, MDP0000177552, MDP0000690272, MDP0000201485, MDP0000256809, MDP0000307711, MDP0000464598, MDP0000138433, MDP0000290662, MDP0000300605, MDP0000206932, MDP0000604396, MDP0000360526, MDP0000119943, MDP0000623003, MDP0000817710, MDP0000253123, MDP0000196744, MDP0000209362, MDP0000149551, MDP0000756205, MDP0000153068, MDP0000186210, MDP0000331376, MDP0000127371,
MDP0000698835, MDP0000824440, MDP0000210537, MDP0000154113, MDP0000312266, MDP0000320429, MDP0000231034, MDP0000204900, MDP0000492946, MDP0000210431, MDP0000192244, MDP0000322294, MDP0000241559, MDP0000205657, MDP0000300911, MDP0000833759, MDP0000581293, MDP0000253201, MDP0000313051, MDP0000543544, MDP0000207219, MDP0000251910, MDP0000443324, MDP0000171438, MDP0000280351,
MDP0000694363, MDP0000906277, MDP0000189610, MDP0000127244, MDP0000327313, MDP0000137305, MDP0000289031, MDP0000253371, MDP0000219802, MDP0000919667, MDP0000120459, MDP0000243224, MDP0000872824, MDP0000354883, MDP0000233110, MDP0000287423, MDP0000871403, MDP0000889090, MDP0000137420, MDP0000362862, MDP0000460658, MDP0000651107, MDP0000121258, MDP0000155965, MDP0000168205,
MDP0000799774, MDP0000198708, MDP0000685255, MDP0000241307, MDP0000256443, MDP0000204265, MDP0000202130, MDP0000454694, MDP0000500340, MDP0000328147, MDP0000908853, MDP0000140803, MDP0000137792, MDP0000870778, MDP0000306595, MDP0000419128, MDP0000614281, MDP0000263148, MDP0000270675, MDP0000264361, MDP0000126549, MDP0000529726, MDP0000898079, MDP0000119680, MDP0000314954,
MDP0000345809, MDP0000134728, MDP0000216664, MDP0000243290, MDP0000169563, MDP0000264728, MDP0000229815, MDP0000125673, MDP0000342064, MDP0000194113, MDP0000636927, MDP0000178484, MDP0000423604, MDP0000300317, MDP0000861026, MDP0000292844, MDP0000143488, MDP0000316890, MDP0000047696, MDP0000193657, MDP0000250519, MDP0000194891, MDP0000139291, MDP0000249368, MDP0000322401,
MDP0000148271, MDP0000513735, MDP0000295604, MDP0000228072, MDP0000129333, MDP0000714257, MDP0000178326, MDP0000180565, MDP0000135062, MDP0000272661, MDP0000295621, MDP0000311632, MDP0000190066, MDP0000297773, MDP0000127025, MDP0000165243, MDP0000305973, MDP0000308403, MDP0000477496, MDP0000244605, MDP0000198072, MDP0000230871, MDP0000060983, MDP0000173151, MDP0000261000,
MDP0000204036, MDP0000612660, MDP0000564897, MDP0000346285, MDP0000277413, MDP0000170317, MDP0000127634, MDP0000200366, MDP0000251914, MDP0000128648, MDP0000254279, MDP0000949591, MDP0000321910, MDP0000814347, MDP0000271403, MDP0000276096, MDP0000137826, MDP0000944398, MDP0000198181, MDP0000297805, MDP0000320420, MDP0000269483, MDP0000210250, MDP0000523096, MDP0000239811,
MDP0000349781, MDP0000210400, MDP0000170557, MDP0000138294, MDP0000256645, MDP0000210437, MDP0000296288, MDP0000320356, MDP0000298189, MDP0000833885, MDP0000717680, MDP0000667209, MDP0000187339, MDP0000312112, MDP0000209707, MDP0000696314, MDP0000325356, MDP0000179044, MDP0000163339, MDP0000849735, MDP0000204043, MDP0000270674, MDP0000179251, MDP0000230504, MDP0000924812,
MDP0000392708, MDP0000274727, MDP0000133211, MDP0000156783, MDP0000694009, MDP0000724419, MDP0000734304, MDP0000306536, MDP0000271607, MDP0000137181, MDP0000243138, MDP0000947222, MDP0000299209, MDP0000485776, MDP0000647311, MDP0000523812, MDP0000584087, MDP0000456290, MDP0000946443, MDP0000386314, MDP0000138692, MDP0000829696, MDP0000147617, MDP0000153581, MDP0000256021,
MDP0000309173, MDP0000257809, MDP0000259687, MDP0000128559, MDP0000204628, MDP0000502135, MDP0000236312, MDP0000783000, MDP0000934901, MDP0000193729, MDP0000244208, MDP0000298793, MDP0000201098, MDP0000259670, MDP0000131803, MDP0000851474, MDP0000742278, MDP0000121374, MDP0000825510, MDP0000746803, MDP0000370228, MDP0000297671, MDP0000331149, MDP0000140635, MDP0000256828,
MDP0000283101, MDP0000226302, MDP0000913709, MDP0000699496, MDP0000226678, MDP0000140463, MDP0000126300, MDP0000238285, MDP0000232179, MDP0000134936, MDP0000259110, MDP0000845007, MDP0000712148, MDP0000153353, MDP0000147739, MDP0000879104, MDP0000485243, MDP0000190071, MDP0000286908, MDP0000212628, MDP0000161058, MDP0000188133, MDP0000719709, MDP0000258298, MDP0000161957,
MDP0000145506, MDP0000295888, MDP0000759984, MDP0000211807, MDP0000285159, MDP0000158850, MDP0000202766, MDP0000122414, MDP0000187117, MDP0000270116, MDP0000132298, MDP0000231050, MDP0000320845, MDP0000805615, MDP0000771149, MDP0000251180, MDP0000468038, MDP0000262520, MDP0000767449, MDP0000292892, MDP0000213380, MDP0000162095, MDP0000206692, MDP0000243827, MDP0000280862,
MDP0000733884, MDP0000300930, MDP0000162465, MDP0000133164, MDP0000949412, MDP0000611335, MDP0000142308, MDP0000575784, MDP0000198112, MDP0000280817, MDP0000686793, MDP0000143447, MDP0000592879, MDP0000137166, MDP0000392495, MDP0000381552, MDP0000136776, MDP0000490200, MDP0000395567, MDP0000250153, MDP0000174671, MDP0000283028, MDP0000744725, MDP0000271818, MDP0000127324,
MDP0000201775, MDP0000221157, MDP0000192041, MDP0000836961, MDP0000286329, MDP0000709066, MDP0000129902, MDP0000067021, MDP0000258233, MDP0000135566, MDP0000149626, MDP0000691261, MDP0000160790, MDP0000120390, MDP0000123077, MDP0000583305, MDP0000333088, MDP0000119846, MDP0000128518, MDP0000386385, MDP0000841489, MDP0000192949, MDP0000318884, MDP0000262190, MDP0000338743,
MDP0000863593, MDP0000194047, MDP0000294525, MDP0000315158, MDP0000602139, MDP0000295837, MDP0000283755, MDP0000165729, MDP0000155675, MDP0000260135, MDP0000314448, MDP0000212519, MDP0000257474, MDP0000212459, MDP0000272058, MDP0000201048, MDP0000687738, MDP0000163485, MDP0000182776, MDP0000122008, MDP0000119793, MDP0000293882, MDP0000802997, MDP0000362220, MDP0000212819,
MDP0000283773, MDP0000708677, MDP0000164383, MDP0000679336, MDP0000225450, MDP0000946923, MDP0000169444, MDP0000240160, MDP0000312095, MDP0000070104, MDP0000370712, MDP0000485672, MDP0000159491, MDP0000775972, MDP0000946987, MDP0000257608, MDP0000402781, MDP0000303866, MDP0000171559, MDP0000347760, MDP0000309760, MDP0000174437, MDP0000504670, MDP0000288014, MDP0000217773,
MDP0000607121, MDP0000178660, MDP0000149535, MDP0000518704, MDP0000266986, MDP0000938388, MDP0000129498, MDP0000285944, MDP0000162193, MDP0000312143, MDP0000174579, MDP0000777643, MDP0000580724, MDP0000817203, MDP0000897180, MDP0000287403, MDP0000145565, MDP0000196541, MDP0000313011, MDP0000303980, MDP0000204347, MDP0000506127, MDP0000178782, MDP0000243645, MDP0000227461,
MDP0000785896, MDP0000623632, MDP0000316217, MDP0000654223, MDP0000169599, MDP0000153253, MDP0000657861, MDP0000163164, MDP0000328856, MDP0000306032, MDP0000295316, MDP0000404706, MDP0000122830, MDP0000487738, MDP0000306017, MDP0000144084, MDP0000129112, MDP0000220708, MDP0000286774, MDP0000225838, MDP0000283096, MDP0000242420, MDP0000307605, MDP0000147294, MDP0000940496
